Pathway: Carotenoid biosynthesis - Mycolicibacterium pallens
KEGG pathway mpae00906
Organism: Mycolicibacterium pallens (Prokaryotes > Bacteria > Actinomycetota > Mycolicibacterium)
The steps and any description are KEGG's general ones. This genome's genes are matched to them by orthology.
Class: Metabolism > Metabolism of terpenoids and polyketides

Lycopene biosynthesis, geranylgeranyl-PP => lycopene (module M00097, complete in this genome)
1) Geranylgeranyl diphosphate => Prephytoene diphosphate. 2 Geranylgeranyl diphosphate <=> Diphosphate + Prephytoene diphosphate (R02065, EC 2.5.1.32). Catalysed by 15-cis-phytoene synthase: K0O64_15030, K0O64_18785.
2) Prephytoene diphosphate => 15-cis-Phytoene. Prephytoene diphosphate <=> Diphosphate + 15-cis-Phytoene (R04218, EC 2.5.1.32). Catalysed by 15-cis-phytoene synthase: K0O64_15030, K0O64_18785.
3) 15-cis-Phytoene => 15,9'-dicis-Phytofluene. Reaction R09653. No gene is listed for this step.
4) 15,9'-dicis-Phytofluene => 9,15,9'-tricis-zeta-Carotene. Reaction R09654. No gene is listed for this step.
5) 9,15,9'-tricis-zeta-Carotene => 9,9'-dicis-zeta-Carotene. Reaction R09655. No gene is listed for this step.
6) 9,9'-dicis-zeta-Carotene => 7,9,9'-tricis-Neurosporene. Reaction R09656. No gene is listed for this step.
7) 7,9,9'-tricis-Neurosporene => 7,9,7',9'-tetracis-Lycopene. Reaction R09658. No gene is listed for this step.
8) 7,9,7',9'-tetracis-Lycopene => Lycopene. Reaction R07512. No gene is listed for this step.
9) From the product of step 2: 15-cis-Phytoene => all-trans-Phytofluene. 15-cis-Phytoene + Acceptor <=> all-trans-Phytofluene + Reduced acceptor (R09692, EC 1.3.99.28, 1.3.99.29, 1.3.99.31). Catalysed by phytoene desaturase: crtI (K0O64_18790).
10) all-trans-Phytofluene => all-trans-zeta-Carotene. all-trans-Phytofluene + Acceptor <=> all-trans-zeta-Carotene + Reduced acceptor (R04787, EC 1.3.99.28, 1.3.99.29, 1.3.99.31). Catalysed by phytoene desaturase: crtI.
11) all-trans-zeta-Carotene => all-trans-Neurosporene. all-trans-zeta-Carotene + Reduced acceptor + Oxygen <=> all-trans-Neurosporene + 2 H2O + Acceptor (R04798, EC 1.3.99.26, 1.3.99.28, 1.3.99.31). Catalysed by phytoene desaturase: crtI.
12) all-trans-Neurosporene => Lycopene. all-trans-Neurosporene + Reduced acceptor + Oxygen <=> Lycopene + Acceptor + 2 H2O (R04800, EC 1.3.99.26, 1.3.99.31). Catalysed by phytoene desaturase: crtI.

Further reactions
  Prephytoene diphosphate => 15-cis-Phytoene. Prephytoene diphosphate <=> all-trans-Phytoene + Diphosphate (R07270, EC 2.5.1.32). Catalysed by 15-cis-phytoene synthase: K0O64_15030, K0O64_18785.
  gamma-Carotene => Chlorobactene. gamma-Carotene + 2 Acceptor <=> Chlorobactene + 2 Reduced acceptor (R07541, EC 1.3.99.39). Catalysed by carotenoid phi-ring synthase / carotenoid chi-ring synthase: K0O64_18765.
  beta-Carotene => beta-Isorenieratene. beta-Carotene + 2 Acceptor <=> beta-Isorenieratene + 2 Reduced acceptor (R07857, EC 1.3.99.39). Catalysed by carotenoid phi-ring synthase / carotenoid chi-ring synthase: K0O64_18765.
  beta-Isorenieratene => Isorenieratene. beta-Isorenieratene + 2 Acceptor <=> Isorenieratene + 2 Reduced acceptor (R07858, EC 1.3.99.39). Catalysed by carotenoid phi-ring synthase / carotenoid chi-ring synthase: K0O64_18765.

Modules complete in this genome
  Lycopene biosynthesis, geranylgeranyl-PP => lycopene (M00097)
